Cysteine biosynthesis in Arsenicicoccus oral taxon 190 F0371

Genome GCF_001189535.1 (Actinomycetota); 6 of 8 orthologous groups present.

- CysN, Sulfate adenylyltransferase large subunit (COG2895; EC 2.7.7.4): ADJ73_RS03140 (WP_082176704.1, 449 aa)
  sulfate + ATP + H(+) = adenosine 5'-phosphosulfate + diphosphate
- CysC, Adenylylsulfate kinase (COG0529; EC 2.7.1.25): ADJ73_RS03150 (WP_050347059.1, 177 aa)
  adenosine 5'-phosphosulfate + ATP = 3'-phosphoadenylyl sulfate + ADP + H(+)
- CysH, Phosphoadenylyl sulfate (PAPS) reductase (COG0175; EC 1.8.4.8): ADJ73_RS03145 (WP_050347058.1, 306 aa), ADJ73_RS03155 (WP_050347060.1, 235 aa)
  [thioredoxin]-disulfide + sulfite + adenosine 3',5'-bisphosphate + 2 H(+) = [thioredoxin]-dithiol + 3'-phosphoadenylyl sulfate
- CysI, Sulfite reductase beta subunit (hemoprotein) (COG0155; EC 1.8.1.2): ADJ73_RS03165 (WP_050347062.1, 565 aa), ADJ73_RS13685 (WP_216593638.1, 437 aa)
  hydrogen sulfide + 3 NADP(+) + 3 H2O = sulfite + 3 NADPH + 4 H(+)
- CysE, Serine acetyltransferase (COG1045; EC 2.3.1.30): ADJ73_RS03080 (WP_082176700.1, 219 aa), ADJ73_RS10800 (WP_050348270.1, 212 aa)
  L-serine + acetyl-CoA = O-acetyl-L-serine + CoA
- CysK, Cysteine synthase (COG0031; EC 2.5.1.47): ADJ73_RS01095 (WP_050346723.1, 370 aa), ADJ73_RS03085 (WP_050349221.1, 310 aa), ADJ73_RS08320 (WP_216593687.1, 474 aa)
  O-acetyl-L-serine + hydrogen sulfide = L-cysteine + acetate
Not found in this genome: MET3 (COG2046), CysJ (COG0369)
